Pathway: Acarbose and validamycin biosynthesis - Hirschia baltica
KEGG pathway hba00525
Organism: Hirschia baltica (Prokaryotes > Bacteria > Alphaproteobacteria > Hirschia)
Genes are placed on KEGG's reference pathway by orthology. The organism may not use every step.
Class: Metabolism > Biosynthesis of other secondary metabolites

## Reactions
D-Glucose 1-phosphate => dTDP-glucose. dTTP + D-Glucose 1-phosphate <=> Diphosphate + dTDP-glucose (R02328, EC 2.7.7.24). Catalysed by glucose-1-phosphate thymidylyltransferase: Hbal_3159.
dTDP-glucose => dTDP-4-oxo-6-deoxy-D-glucose. dTDP-glucose <=> dTDP-4-oxo-6-deoxy-D-glucose + H2O (R06513, EC 4.2.1.46). Catalysed by dTDP-glucose 4,6-dehydratase: Hbal_2388, Hbal_3157.
